O-Antigen nucleotide sugar biosynthesis - Pantoea jilinensis
KEGG pathway pji00541
Organism: Pantoea jilinensis (Prokaryotes > Bacteria > Enterobacteria > Pantoea)
Derived from the reference map by orthology, which does not show that the pathway is active here.
Only part of this genome's gene assignments is listed here.
Class: Metabolism > Glycan biosynthesis and metabolism

ADP-LDmanHep biosynthesis, sedoheptulose-7P => ADP-LDmanHep (module M00064, complete in this genome)
(1) Sedoheptulose 7-phosphate <=> D-glycero-beta-D-manno-Heptose 7-phosphate (R05645, EC 5.3.1.28). Catalysed by D-sedoheptulose 7-phosphate isomerase: lpcA (KTJ90_15100).
(2) D-glycero-beta-D-manno-Heptose 7-phosphate => D-glycero-beta-D-manno-Heptose 1,7-bisphosphate. ATP + D-glycero-beta-D-manno-Heptose 7-phosphate <=> ADP + D-glycero-beta-D-manno-Heptose 1,7-bisphosphate (R05646, EC 2.7.1.167). Catalysed by D-beta-D-heptose 7-phosphate kinase / D-beta-D-heptose 1-phosphate adenosyltransferase: hldE (KTJ90_03080).
(3) D-glycero-beta-D-manno-Heptose 1,7-bisphosphate => D-glycero-beta-D-manno-Heptose 1-phosphate. D-glycero-beta-D-manno-Heptose 1,7-bisphosphate + H2O <=> D-glycero-beta-D-manno-Heptose 1-phosphate + Orthophosphate (R05647, EC 3.1.3.82). Catalysed by D-glycero-D-manno-heptose 1,7-bisphosphate phosphatase: gmhB (KTJ90_15290).
(4) D-glycero-beta-D-manno-Heptose 1-phosphate => ADP-D-glycero-beta-D-manno-heptose. ATP + D-glycero-beta-D-manno-Heptose 1-phosphate <=> Diphosphate + ADP-D-glycero-beta-D-manno-heptose (R05644, EC 2.7.7.70). Catalysed by D-beta-D-heptose 7-phosphate kinase / D-beta-D-heptose 1-phosphate adenosyltransferase: hldE.
(5) ADP-D-glycero-beta-D-manno-heptose <=> ADP-L-glycero-beta-D-manno-heptose (R05176, EC 5.1.3.20). Catalysed by ADP-L-glycero-D-manno-heptose 6-epimerase: rfaD (KTJ90_00645).

Und-P-alpha-L-Ara4N biosynthesis, UDP-Glc => UDP-L-Ara4FN => Und-P-alpha-L-Ara4N (module M00761, complete in this genome)
(1) UDP-glucose => UDP-glucuronate. UDP-glucose + H2O + 2 NAD+ <=> UDP-glucuronate + 2 NADH + 2 H+ (R00286, EC 1.1.1.22). Catalysed by UDPglucose 6-dehydrogenase: KTJ90_08840.
(2) UDP-glucuronate => UDP-L-Ara4O. UDP-glucuronate + NAD+ <=> UDP-L-Ara4O + CO2 + NADH + H+ (R07658, EC 1.1.1.305). Catalysed by UDP-4-amino-4-deoxy-L-arabinose formyltransferase / UDP-glucuronic acid dehydrogenase (UDP-4-keto-hexauronic acid decarboxylating): arnA (KTJ90_19030).
(3) UDP-L-Ara4O => UDP-L-Ara4N. UDP-L-Ara4O + L-Glutamate <=> UDP-L-Ara4N + 2-Oxoglutarate (R07659, EC 2.6.1.87). Catalysed by UDP-4-amino-4-deoxy-L-arabinose-oxoglutarate aminotransferase: arnB (KTJ90_19040).
(4) UDP-L-Ara4N => UDP-L-Ara4FN. 10-Formyltetrahydrofolate + UDP-L-Ara4N <=> Tetrahydrofolate + UDP-L-Ara4FN (R07660, EC 2.1.2.13). Catalysed by UDP-4-amino-4-deoxy-L-arabinose formyltransferase / UDP-glucuronic acid dehydrogenase (UDP-4-keto-hexauronic acid decarboxylating): arnA.
(5) UDP-L-Ara4FN => Undecaprenyl phosphate alpha-L-Ara4FN. UDP-L-Ara4FN + di-trans,poly-cis-Undecaprenyl phosphate <=> Undecaprenyl phosphate alpha-L-Ara4FN + UDP (R07661, EC 2.4.2.53). Catalysed by undecaprenyl-phosphate 4-deoxy-4-formamido-L-arabinose transferase: arnC (KTJ90_19035).
(6) Undecaprenyl phosphate alpha-L-Ara4FN => Undecaprenyl phosphate alpha-L-Ara4N. Reaction R07662.

CMP-KDO biosynthesis, ribulose-5P => CMP-KDO (module M00063, complete in this genome)
(1) D-Ribulose 5-phosphate <=> D-Arabinose 5-phosphate. D-Arabinose 5-phosphate <=> D-Ribulose 5-phosphate (R01530, EC 5.3.1.13). Catalysed by arabinose-5-phosphate isomerase: kdsD (KTJ90_17075).
(2) D-Arabinose 5-phosphate => 3-Deoxy-D-manno-octulosonate 8-phosphate. 3-Deoxy-D-manno-octulosonate 8-phosphate + Orthophosphate <=> Phosphoenolpyruvate + D-Arabinose 5-phosphate + H2O (R03254, EC 2.5.1.55). Catalysed by 2-dehydro-3-deoxyphosphooctonate aldolase (KDO 8-P synthase): kdsA (KTJ90_11055).
(3) 3-Deoxy-D-manno-octulosonate 8-phosphate => 3-Deoxy-D-manno-octulosonate. 3-Deoxy-D-manno-octulosonate 8-phosphate + H2O <=> 3-Deoxy-D-manno-octulosonate + Orthophosphate (R03350, EC 3.1.3.45). Catalysed by 3-deoxy-D-manno-octulosonate 8-phosphate phosphatase (KDO 8-P phosphatase): kdsC (KTJ90_17080).
(4) 3-Deoxy-D-manno-octulosonate => CMP-3-deoxy-D-manno-octulosonate. CTP + 3-Deoxy-D-manno-octulosonate <=> Diphosphate + CMP-3-deoxy-D-manno-octulosonate (R03351, EC 2.7.7.38). Catalysed by 3-deoxy-manno-octulosonate cytidylyltransferase (CMP-KDO synthetase): kdsB (KTJ90_12745).

dTDP-D-Fuc4NAc biosynthesis, Glc-1P => dTDP-D-Fuc4NAc (module M01025, complete in this genome)
(1) D-Glucose 1-phosphate => dTDP-glucose. dTTP + D-Glucose 1-phosphate <=> Diphosphate + dTDP-glucose (R02328, EC 2.7.7.24). Catalysed by glucose-1-phosphate thymidylyltransferase: rfbA (KTJ90_18350).
(2) dTDP-glucose => dTDP-4-oxo-6-deoxy-D-glucose. dTDP-glucose <=> dTDP-4-oxo-6-deoxy-D-glucose + H2O (R06513, EC 4.2.1.46). Catalysed by dTDP-glucose 4,6-dehydratase: rffG (KTJ90_18355).
(3) dTDP-4-oxo-6-deoxy-D-glucose => dTDP-4-amino-4,6-dideoxy-D-galactose. dTDP-4-amino-4,6-dideoxy-D-galactose + 2-Oxoglutarate <=> dTDP-4-oxo-6-deoxy-D-glucose + L-Glutamate (R04438, EC 2.6.1.59). Catalysed by dTDP-4-amino-4,6-dideoxygalactose transaminase: rffA (KTJ90_18340).
(4) dTDP-4-amino-4,6-dideoxy-D-galactose => dTDP-4-acetamido-4,6-dideoxy-alpha-D-galactose. Reaction R10142.

GDP-6-deoxy-Tal biosynthesis, GDP-Man => GDP-6-deoxy-Tal (module M01019, complete in this genome)
(1) GDP-mannose => GDP-4-dehydro-6-deoxy-D-mannose. GDP-mannose <=> GDP-4-dehydro-6-deoxy-D-mannose + H2O (R00888, EC 4.2.1.47). Catalysed by GDPmannose 4,6-dehydratase: gmd (KTJ90_06640).
(2) GDP-4-dehydro-6-deoxy-D-mannose => GDP-6-deoxy-D-talose. GDP-6-deoxy-D-talose + NAD+ <=> GDP-4-dehydro-6-deoxy-D-mannose + NADH + H+ (R03396, EC 1.1.1.135). Catalysed by GDP-6-deoxy-D-talose 4-dehydrogenase: KTJ90_06630. Alternatively: GDP-6-deoxy-D-talose + NADP+ <=> GDP-4-dehydro-6-deoxy-D-mannose + NADPH + H+ (R03398, EC 1.1.1.135). Catalysed by GDP-6-deoxy-D-talose 4-dehydrogenase: KTJ90_06630.

UDP-ManNAcA biosynthesis, UDP-GlcNAc => UDP-ManNAcA (module M01014, complete in this genome)
(1) UDP-N-acetyl-alpha-D-glucosamine <=> UDP-N-acetyl-D-mannosamine (R00420, EC 5.1.3.14). Catalysed by UDP-N-acetylglucosamine 2-epimerase (non-hydrolysing): wecB (KTJ90_18365).
(2) UDP-N-acetyl-D-mannosamine => UDP-N-acetyl-D-mannosaminouronate. UDP-N-acetyl-D-mannosamine + 2 NAD+ + H2O <=> UDP-N-acetyl-D-mannosaminouronate + 2 NADH + 2 H+ (R03317, EC 1.1.1.336). Catalysed by UDP-N-acetyl-D-mannosaminuronic acid dehydrogenase: wecC (KTJ90_18360).

GDP-DDmanHep biosynthesis, sedoheptulose-7P => GDP-DDmanHep (module M01028, partly present)
(1) Sedoheptulose 7-phosphate <=> D-glycero-alpha-D-manno-Heptose 7-phosphate (R09769, EC 5.3.1.28). Catalysed by D-sedoheptulose 7-phosphate isomerase: lpcA.
(2) D-glycero-alpha-D-manno-Heptose 7-phosphate => D-glycero-alpha-D-manno-Heptose 1,7-bisphosphate. Reaction R09770.
(3) D-glycero-alpha-D-manno-Heptose 1,7-bisphosphate => D-glycero-alpha-D-manno-Heptose 1-phosphate. D-glycero-alpha-D-manno-Heptose 1,7-bisphosphate + H2O <=> D-glycero-alpha-D-manno-Heptose 1-phosphate + Orthophosphate (R09771, EC 3.1.3.83). Catalysed by D-glycero-D-manno-heptose 1,7-bisphosphate phosphatase: gmhB.
(4) D-glycero-alpha-D-manno-Heptose 1-phosphate => GDP-D-glycero-alpha-D-manno-heptose. Reaction R09772.

Further reactions
D-Mannose 1-phosphate <=> GDP-mannose. GTP + D-Mannose 1-phosphate <=> Diphosphate + GDP-mannose (R00885, EC 2.7.7.13). Catalysed by mannose-1-phosphate guanylyltransferase: KTJ90_06600.
D-Glucose 1-phosphate <=> UDP-glucose. UTP + D-Glucose 1-phosphate <=> Diphosphate + UDP-glucose (R00289, EC 2.7.7.9). Catalysed by UTP--glucose-1-phosphate uridylyltransferase: galF (KTJ90_06590), galU (KTJ90_08835).
N-Acetyl-alpha-D-glucosamine 1-phosphate => UDP-N-acetyl-alpha-D-glucosamine. UTP + N-Acetyl-alpha-D-glucosamine 1-phosphate <=> Diphosphate + UDP-N-acetyl-alpha-D-glucosamine (R00416, EC 2.7.7.23). Catalysed by bifunctional UDP-N-acetylglucosamine pyrophosphorylase / glucosamine-1-phosphate N-acetyltransferase: glmU (KTJ90_00220).

Modules complete in this genome
CMP-KDO biosynthesis, ribulose-5P => CMP-KDO (M00063)
ADP-LDmanHep biosynthesis, sedoheptulose-7P => ADP-LDmanHep (M00064)
Und-P-alpha-L-Ara4N biosynthesis, UDP-Glc => UDP-L-Ara4FN => Und-P-alpha-L-Ara4N (M00761)
UDP-ManNAcA biosynthesis, UDP-GlcNAc => UDP-ManNAcA (M01014)
dTDP-D-Fuc4NAc biosynthesis, Glc-1P => dTDP-D-Fuc4NAc (M01025)
GDP-6-deoxy-Tal biosynthesis, GDP-Man => GDP-6-deoxy-Tal (M01019)
